A KEGG organism pathway
Organism: Methanocaldococcus infernus (Prokaryotes > Archaea > Methanobacteriota > Methanocaldococcus)
Projected from a reference pathway through KEGG orthologs, so not all of it need apply to this organism.

[Genes]
  Metin_0604: enolase [K01689; EC 4.2.1.11]
  Metin_0078: DEAD/DEAH box helicase domain protein [K05592; EC 5.6.2.7]
  Metin_0743: RNA-metabolising metallo-beta-lactamase [K12574; EC 3.1.-.-]
  Metin_0803: thermosome [K04077; EC 5.6.1.7]
  Metin_0980: thermosome [K04077; EC 5.6.1.7]
  Metin_0799: conserved hypothetical protein [K03666]

This pathway is RNA degradation - Methanocaldococcus infernus.
KEGG pathway mif03018
Class: Genetic Information Processing > Folding, sorting and degradation
